Multi-process regulation > circadian clock system > morning element regulation
Lonicera japonica, MapMan bin assignment (PLAZA 5.0)

Identifier: 27.1.5
Parent bin: Multi-process regulation > circadian clock system
Child terms with annotated genes: Multi-process regulation > circadian clock system > morning element regulation > activation factor (TCP20) (1); Multi-process regulation > circadian clock system > morning element regulation > repression factor (CHE) (3); Multi-process regulation > circadian clock system > morning element regulation > repression factor (TZP) (1)

Multi-process regulation > circadian clock system > morning element regulation > activation factor (TCP20) (1):
Lj7P611T37

Multi-process regulation > circadian clock system > morning element regulation > repression factor (CHE) (3):
- Lj3P847T38
- Lj6C711T10
- Lj6C716T2

Multi-process regulation > circadian clock system > morning element regulation > repression factor (TZP) (1):
Lj6A656T71
